Organism: Lupinus albus
Source: MapMan bin assignment (PLAZA 5.0)

Preprophase microtubule organization (36):
Lalb_Chr20g0113361, Lalb_Chr14g0366051, Lalb_Chr02g0152081, Lalb_Chr06g0166161, Lalb_Chr12g0197281, Lalb_Chr17g0342011, Lalb_Chr02g0152941, Lalb_Chr02g0148231, Lalb_Chr07g0178331, Lalb_Chr10g0099901, Lalb_Chr02g0158881, Lalb_Chr04g0260731, Lalb_Chr14g0371251, Lalb_Chr25g0289711, Lalb_Chr19g0134711, Lalb_Chr02g0144171, Lalb_Chr21g0313661, Lalb_Chr21g0307521, Lalb_Chr24g0397731, Lalb_Chr07g0186651, Lalb_Chr13g0303761, Lalb_Chr08g0242591, Lalb_Chr10g0099911, Lalb_Chr21g0313501, Lalb_Chr01g0006161,
Lalb_Chr16g0383241, Lalb_Chr05g0217391, Lalb_Chr12g0205361, Lalb_Chr25g0287651, Lalb_Chr22g0357111, Lalb_Chr16g0382631, Lalb_Chr20g0122651, Lalb_Chr18g0060111, Lalb_Chr06g0174931, Lalb_Chr13g0294971, Lalb_Chr06g0164371

Formation (40):
Lalb_Chr16g0386161 Lalb_Chr01g0018941 Lalb_Chr05g0225241 Lalb_Chr21g0317091 Lalb_Chr02g0157001 Lalb_Chr09g0332401 Lalb_Chr02g0156231 Lalb_Chr19g0131271 Lalb_Chr16g0390671 Lalb_Chr09g0330821 Lalb_Chr09g0324641 Lalb_Chr09g0324041 Lalb_Chr05g0224091 Lalb_Chr05g0220811 Lalb_Chr01g0022401 Lalb_Chr03g0041851 Lalb_Chr17g0342691 Lalb_Chr06g0164221 Lalb_Chr07g0194031 Lalb_Chr10g0100541 Lalb_Chr12g0196551 Lalb_Chr16g0379901 Lalb_Chr08g0233191 Lalb_Chr07g0189831 Lalb_Chr03g0041861
Lalb_Chr18g0057731 Lalb_Chr09g0329601 Lalb_Chr07g0177671 Lalb_Chr03g0040881 Lalb_Chr05g0225361 Lalb_Chr09g0328761 Lalb_Chr16g0386331 Lalb_Chr16g0387481 Lalb_Chr05g0219761 Lalb_Chr23g0269761 Lalb_Chr16g0389611 Lalb_Chr06g0166371 Lalb_Chr09g0324511 Lalb_Chr01g0021771 Lalb_Chr14g0374741

Phragmoplast microtubule organization (25):
Lalb_Chr19g0131301, Lalb_Chr01g0010621, Lalb_Chr05g0226321, Lalb_Chr12g0200701, Lalb_Chr09g0328141, Lalb_Chr21g0312151, Lalb_Chr07g0177961, Lalb_Chr00c48g0412991, Lalb_Chr01g0008851, Lalb_Chr15g0087081, Lalb_Chr24g0393321, Lalb_Chr17g0348711, Lalb_Chr11g0071621, Lalb_Chr15g0087091, Lalb_Chr09g0323381, Lalb_Chr04g0248141, Lalb_Chr06g0168911, Lalb_Chr16g0378721, Lalb_Chr02g0149941, Lalb_Chr05g0213441, Lalb_Chr02g0150271, Lalb_Chr12g0196821, Lalb_Chr15g0081761, Lalb_Chr18g0055771, Lalb_Chr23g0273841

Phragmoplast disassembly (26):
Lalb_Chr01g0004031, Lalb_Chr01g0004081, Lalb_Chr02g0148221, Lalb_Chr03g0027021, Lalb_Chr03g0027051, Lalb_Chr04g0259101, Lalb_Chr04g0260721, Lalb_Chr05g0218811, Lalb_Chr05g0224561, Lalb_Chr07g0181401, Lalb_Chr08g0232441, Lalb_Chr09g0328031, Lalb_Chr10g0094661, Lalb_Chr10g0096731, Lalb_Chr12g0199941, Lalb_Chr14g0373581, Lalb_Chr16g0384351, Lalb_Chr17g0339171, Lalb_Chr18g0045651, Lalb_Chr18g0059851, Lalb_Chr19g0137511, Lalb_Chr20g0122131, Lalb_Chr22g0351121, Lalb_Chr22g0352491, Lalb_Chr24g0395701,
Lalb_Chr24g0397921

Endoplasmic reticulum (ER) reorganisation (33):
Lalb_Chr01g0007141, Lalb_Chr01g0013411, Lalb_Chr02g0141311, Lalb_Chr02g0145311, Lalb_Chr03g0031741, Lalb_Chr04g0249021, Lalb_Chr05g0214341, Lalb_Chr05g0224401, Lalb_Chr06g0175281, Lalb_Chr07g0193361, Lalb_Chr08g0243641, Lalb_Chr09g0332821, Lalb_Chr10g0096411, Lalb_Chr10g0096581, Lalb_Chr10g0106471, Lalb_Chr11g0064081, Lalb_Chr13g0303981, Lalb_Chr14g0362171, Lalb_Chr14g0370971, Lalb_Chr15g0085581, Lalb_Chr15g0087141, Lalb_Chr16g0390321, Lalb_Chr17g0338971, Lalb_Chr18g0057821, Lalb_Chr19g0133321,
Lalb_Chr20g0119911, Lalb_Chr21g0305301, Lalb_Chr21g0308361, Lalb_Chr21g0308751, Lalb_Chr23g0268911, Lalb_Chr24g0396381, Lalb_Chr24g0402411, Lalb_Chr25g0280711

MapMan bin: Cell cycle organisation > cytokinesis
Identifier: 13.4
Parent bin: Cell cycle organisation
Child terms with annotated genes: Cell cycle organisation > cytokinesis > preprophase microtubule organization (36); Cell cycle organisation > cytokinesis > cell-plate formation (40); Cell cycle organisation > cytokinesis > phragmoplast microtubule organization (25); Cell cycle organisation > cytokinesis > phragmoplast disassembly (26); Cell cycle organisation > cytokinesis > endoplasmic reticulum (ER) reorganisation (33)
